Pathway: Ribosome biogenesis in eukaryotes - Ostrea edulis (European flat oyster)
KEGG pathway oed03008
Organism: Ostrea edulis (European flat oyster) (Eukaryotes > Animals > other Protostomes > Mollusks)
The steps and any description are KEGG's general ones. This genome's genes are matched to them by orthology.
Class: Genetic Information Processing > Translation

Ribosomes are the cellular factories responsible for making proteins. In eukaryotes, ribosome biogenesis involves the production and correct assembly of four rRNAs and about 80 ribosomal proteins. It requires hundreds of factors not present in the mature particle. In the absence of these proteins, ribosome biogenesis is stalled and cell growth is terminated even under optimal growth conditions. The primary pre-rRNA transcript is assembled into the 90S pre-ribosome, which contains both 40S and 60S assembly factors. Within this complex, the pre-rRNA is cleaved. pre-60S ribosomes are subjected to several sequential processing steps in the nucleoplasm involving numerous assembly intermediates before it is exported to the cytoplasm and matured into the 60S ribosomal subunit. The pre-40S ribosome is matured to the small ribosomal subunit in the cytoplasm by cleavage.

Genes
- 125681027: casein kinase II subunit beta [K03115]
- 125658600: casein kinase II subunit alpha'-like [K03097; EC 2.7.11.1]
- 130047351: casein kinase II subunit alpha-like isoform X1 [K03097; EC 2.7.11.1]
- 125648908: nucleolar protein 6-like isoform X1 [K14544]
- 125666661: ribosomal RNA-processing protein 7 homolog A-like [K14545]
- 125649131: WD repeat-containing protein 43-like [K14546]
- 125673461: U3 small nucleolar RNA-associated protein 4 homolog [K14548]
- 125650611: U3 small nucleolar RNA-associated protein 15 homolog [K14549]
- 125669529: HEAT repeat-containing protein 1-like isoform X1 [K14550]
- 125665360: WD repeat-containing protein 75-like [K14552]
- 125680719: U3 small nucleolar RNA-associated protein 18 homolog [K14553]
- 125667897: WD repeat-containing protein 36-like [K14554]
- 125670569: transducin beta-like protein 3 [K14555]
- 125674389: WD repeat-containing protein 3-like isoform X1 [K14556]
- 125667929: U3 small nucleolar RNA-associated protein 6 homolog [K14557]
- 125682573: periodic tryptophan protein 2 homolog isoform X1 [K14558]
- 125648914: U3 small nucleolar ribonucleoprotein protein MPP10-like [K14559]
- 125681442: U3 small nucleolar ribonucleoprotein protein IMP3-like [K14560]
- 125657125: U3 small nucleolar ribonucleoprotein protein IMP4-like [K14561]
- 125680579: rRNA 2'-O-methyltransferase fibrillarin-like isoform X1 [K14563; EC 2.1.1.-]
- 125657793: nucleolar protein 56-like [K14564]
- 125679707: nucleolar protein 58-like isoform X2 [K14565]
- 125649753: NHP2-like protein 1 isoform X2 [K12845]
- 125658312: H/ACA ribonucleoprotein complex subunit DKC1-like isoform X1 [K11131; EC 5.4.99.-]
- 125657727: H/ACA ribonucleoprotein complex subunit 2-like protein [K11129]
- 125670003: H/ACA ribonucleoprotein complex subunit 1-like [K11128]
- 125649295: rRNA-processing protein FCF1 homolog isoform X1 [K14566]
- 125679686: ribonuclease 3-like isoform X2 [K03685; EC 3.1.26.3]
- 125663713: ribosomal RNA small subunit methyltransferase NEP1-like [K14568; EC 2.1.1.260]
- 125669415: ribosome biogenesis protein BMS1 homolog [K14569]
- 125647915: RNA cytidine acetyltransferase-like isoform X1 [K14521; EC 2.3.1.-]
- 125668077: RNA 3'-terminal phosphate cyclase-like protein [K11108]
- 125669750: ribonucleases P/MRP protein subunit POP1-like [K01164; EC 3.1.26.5]
- 125667232: ribonuclease P protein subunit p29-like [K03538; EC 3.1.26.5]
- 125665766: ribonuclease P protein subunit p25-like protein [K14525; EC 3.1.26.5]
- 125650089: ribonuclease P protein subunit p20-like [K14527; EC 3.1.26.5]
- 125653742: ribonuclease P protein subunit p30-like [K03539; EC 3.1.26.5]
- 125680658: ribonuclease P protein subunit p40-like isoform X2 [K14530; EC 3.1.26.5]
- 125671260: RNA exonuclease 1 homolog [K14570; EC 3.1.-.-]
- 125672454: RNA exonuclease 5-like isoform X1 [K14570; EC 3.1.-.-]
- 125651462: oligoribonuclease, mitochondrial-like [K13288; EC 3.1.-.-]
- 125683365: 5'-3' exoribonuclease 1-like [K12618; EC 3.1.13.-]
- 125652407: 5'-3' exoribonuclease 2-like isoform X2 [K12619; EC 3.1.13.-]
- 125678662: GTP-binding protein 4-like [K06943]
- 125668487: uncharacterized protein LOC125668487 [K14537]
- 125653319: guanine nucleotide-binding protein-like 3 homolog [K14538]
- 125650503: nuclear valosin-containing protein-like [K14571]
- 125673676: midasin-like isoform X1 [K14572]
- 125674191: RNA-binding protein 28-like [K14573]
- 125663608: RNA-binding protein NOB1-like [K11883]
- 125678842: GTP-binding nuclear protein Ran-like [K07936]
- 125652405: exportin-1-like [K14290]
- 125683883: 60S ribosomal export protein NMD3-like [K07562]
- 125650320: nuclear RNA export factor 1-like [K14284]
- 125664273: eukaryotic translation initiation factor 6 [K03264]
- 125650667: ribosome maturation protein SBDS-like [K14574]
- 125650537: elongation factor-like GTPase 1 isoform X1 [K14536; EC 3.6.5.-]
- 125678550: large subunit GTPase 1 homolog [K14539; EC 3.6.1.-]
- 125681097: LOW QUALITY PROTEIN: ribosome biogenesis protein SPATA5-like [K14575]
- 125649104: adenylate kinase isoenzyme 6-like [K18532; EC 2.7.4.3]
- 125668846: serine/threonine-protein kinase RIO1-like [K07178; EC 2.7.11.1]
- 125650238: serine/threonine-protein kinase RIO2-like [K07179; EC 2.7.11.1]
- 125648552: small subunit ribosomal RNA [K01979]
- 130050623: small subunit ribosomal RNA [K01979]
- 130050624: small subunit ribosomal RNA [K01979]
- 130050625: small subunit ribosomal RNA [K01979]
- 130050626: small subunit ribosomal RNA [K01979]
- 125648532: 5.8S ribosomal RNA [K01986]
- 125660631: 5.8S ribosomal RNA [K01986]
- 130048852: 5.8S ribosomal RNA [K01986]
- 130050629: 5.8S ribosomal RNA [K01986]
- 130050633: 5.8S ribosomal RNA [K01986]
- 130050634: 5.8S ribosomal RNA [K01986]
- 130050627: large subunit ribosomal RNA [K01982]
- 130050628: large subunit ribosomal RNA [K01982]
- 130050630: large subunit ribosomal RNA [K01982]
- 130050631: large subunit ribosomal RNA [K01982]
- 130050632: large subunit ribosomal RNA [K01982]
- 125648502: 5S ribosomal RNA [K01981]
- 125648503: 5S ribosomal RNA [K01981]
- 125648504: 5S ribosomal RNA [K01981]
- 125648505: 5S ribosomal RNA [K01981]
- 125648506: 5S ribosomal RNA [K01981]
- 125648507: 5S ribosomal RNA [K01981]
- 125648508: 5S ribosomal RNA [K01981]
- 125648509: 5S ribosomal RNA [K01981]
- 125648510: 5S ribosomal RNA [K01981]
- 125648511: 5S ribosomal RNA [K01981]
- 125648512: 5S ribosomal RNA [K01981]
- 125648515: 5S ribosomal RNA [K01981]
- 125648516: 5S ribosomal RNA [K01981]
- 125648517: 5S ribosomal RNA [K01981]
- 125648518: 5S ribosomal RNA [K01981]
- 125648519: 5S ribosomal RNA [K01981]
- 125648520: 5S ribosomal RNA [K01981]
- 125648521: 5S ribosomal RNA [K01981]
- 125648522: 5S ribosomal RNA [K01981]
- 125648523: 5S ribosomal RNA [K01981]
- 125648525: 5S ribosomal RNA [K01981]
- 125648527: 5S ribosomal RNA [K01981]
- 125648528: 5S ribosomal RNA [K01981]
- 125648529: 5S ribosomal RNA [K01981]
- 125648530: 5S ribosomal RNA [K01981]
- 125648531: 5S ribosomal RNA [K01981]
- 125648535: 5S ribosomal RNA [K01981]
- 125657262: 5S ribosomal RNA [K01981]
- 125657263: 5S ribosomal RNA [K01981]
- 125657264: 5S ribosomal RNA [K01981]
- 125657265: 5S ribosomal RNA [K01981]
- 125657272: 5S ribosomal RNA [K01981]
- 125657283: 5S ribosomal RNA [K01981]
- 125657294: 5S ribosomal RNA [K01981]
- 125657303: 5S ribosomal RNA [K01981]
- 125660501: 5S ribosomal RNA [K01981]
- 125660505: 5S ribosomal RNA [K01981]
- 125664955: 5S ribosomal RNA [K01981]
- 125664960: 5S ribosomal RNA [K01981]
- 125664967: 5S ribosomal RNA [K01981]
- 125664969: 5S ribosomal RNA [K01981]
- 125664970: 5S ribosomal RNA [K01981]
- 125664971: 5S ribosomal RNA [K01981]
- 125677756: 5S ribosomal RNA [K01981]
- 125677757: 5S ribosomal RNA [K01981]
- 125677758: 5S ribosomal RNA [K01981]
- 125677760: 5S ribosomal RNA [K01981]
- 125677761: 5S ribosomal RNA [K01981]
- 125677762: 5S ribosomal RNA [K01981]
- 125677765: 5S ribosomal RNA [K01981]
- 125677776: 5S ribosomal RNA [K01981]
- 125677777: 5S ribosomal RNA [K01981]
- 125677778: 5S ribosomal RNA [K01981]
- 130047480: 5S ribosomal RNA [K01981]
- 130047481: 5S ribosomal RNA [K01981]
- 130047482: 5S ribosomal RNA [K01981]
- 130047483: 5S ribosomal RNA [K01981]
- 130047484: 5S ribosomal RNA [K01981]
- 130047485: 5S ribosomal RNA [K01981]
- 130047486: 5S ribosomal RNA [K01981]
- 130047487: 5S ribosomal RNA [K01981]
- 130047488: 5S ribosomal RNA [K01981]
- 130047489: 5S ribosomal RNA [K01981]
- 130047490: 5S ribosomal RNA [K01981]
- 130047491: 5S ribosomal RNA [K01981]
- 130047492: 5S ribosomal RNA [K01981]
- 130047494: 5S ribosomal RNA [K01981]
- 130047495: 5S ribosomal RNA [K01981]
- 130047496: 5S ribosomal RNA [K01981]
- 130047497: 5S ribosomal RNA [K01981]
- 130047498: 5S ribosomal RNA [K01981]
- 130047499: 5S ribosomal RNA [K01981]
- 130047500: 5S ribosomal RNA [K01981]
- 130047501: 5S ribosomal RNA [K01981]
- 130047502: 5S ribosomal RNA [K01981]
- 130047503: 5S ribosomal RNA [K01981]
- 130047504: 5S ribosomal RNA [K01981]
- 130047505: 5S ribosomal RNA [K01981]
- 130048832: 5S ribosomal RNA [K01981]
- 130048833: 5S ribosomal RNA [K01981]
- 130048834: 5S ribosomal RNA [K01981]
- 130048835: 5S ribosomal RNA [K01981]
- 130048836: 5S ribosomal RNA [K01981]
- 130048837: 5S ribosomal RNA [K01981]
- 130048838: 5S ribosomal RNA [K01981]
- 130048839: 5S ribosomal RNA [K01981]
- 130048840: 5S ribosomal RNA [K01981]
- 130048841: 5S ribosomal RNA [K01981]
- 130048842: 5S ribosomal RNA [K01981]
- 130048843: 5S ribosomal RNA [K01981]
- 130048844: 5S ribosomal RNA [K01981]
- 130048845: 5S ribosomal RNA [K01981]
- 130048846: 5S ribosomal RNA [K01981]
- 130048847: 5S ribosomal RNA [K01981]
- 130048848: 5S ribosomal RNA [K01981]
- 130048849: 5S ribosomal RNA [K01981]
- 130048850: 5S ribosomal RNA [K01981]
- 130048851: 5S ribosomal RNA [K01981]
- 130048853: 5S ribosomal RNA [K01981]
- 130048860: 5S ribosomal RNA [K01981]
- 130048867: 5S ribosomal RNA [K01981]
- 130048874: 5S ribosomal RNA [K01981]
- 130048885: 5S ribosomal RNA [K01981]
- 130048896: 5S ribosomal RNA [K01981]
- 130048907: 5S ribosomal RNA [K01981]
- 130048918: 5S ribosomal RNA [K01981]
- 130048924: 5S ribosomal RNA [K01981]
- 130048929: 5S ribosomal RNA [K01981]
- 130048938: 5S ribosomal RNA [K01981]
- 130048947: 5S ribosomal RNA [K01981]
- 130048957: 5S ribosomal RNA [K01981]
- 130048963: 5S ribosomal RNA [K01981]
- 130048969: 5S ribosomal RNA [K01981]
- 130048971: 5S ribosomal RNA [K01981]
- 130048972: 5S ribosomal RNA [K01981]
- 130048973: 5S ribosomal RNA [K01981]
- 130048974: 5S ribosomal RNA [K01981]
- 130048975: 5S ribosomal RNA [K01981]
- 130048976: 5S ribosomal RNA [K01981]
- 130048977: 5S ribosomal RNA [K01981]
- 130048978: 5S ribosomal RNA [K01981]
- 130048979: 5S ribosomal RNA [K01981]
- 130048980: 5S ribosomal RNA [K01981]
- 130048981: 5S ribosomal RNA [K01981]
- 130048982: 5S ribosomal RNA [K01981]
- 130048983: 5S ribosomal RNA [K01981]
- 130048984: 5S ribosomal RNA [K01981]
- 130048985: 5S ribosomal RNA [K01981]
- 130048986: 5S ribosomal RNA [K01981]
- 130048987: 5S ribosomal RNA [K01981]
- 130048988: 5S ribosomal RNA [K01981]
- 130048989: 5S ribosomal RNA [K01981]
- 130048990: 5S ribosomal RNA [K01981]
- 130048991: 5S ribosomal RNA [K01981]
- 130048992: 5S ribosomal RNA [K01981]
- 130048993: 5S ribosomal RNA [K01981]
- 130048994: 5S ribosomal RNA [K01981]
- 130048995: 5S ribosomal RNA [K01981]
- 130048996: 5S ribosomal RNA [K01981]
- 130048997: 5S ribosomal RNA [K01981]
- 130048998: 5S ribosomal RNA [K01981]
- 130048999: 5S ribosomal RNA [K01981]
- 130049000: 5S ribosomal RNA [K01981]
- 130053701: 5S ribosomal RNA [K01981]
- 130053702: 5S ribosomal RNA [K01981]
- 130053704: 5S ribosomal RNA [K01981]
- 125660514: small nucleolar RNA U3 [K14483]
- 125660515: small nucleolar RNA U3 [K14483]
